MapMan bin: Cellular respiration > tricarboxylic acid cycle > succinate dehydrogenase complex > components > flavoprotein component SDH1
Species: Brassica oleracea
Database: MapMan bin assignment (PLAZA 5.0)
Identifier: 2.3.6.1.1
Parent bin: Cellular respiration > tricarboxylic acid cycle > succinate dehydrogenase complex > components

Genes assigned to this bin (4):
BolC9t54051H, BolC3t18181H, BolC7t43035H, BolC2t12541H
